UMP biosynthesis via salvage pathway in Pseudidiomarina salinarum

Class: Pyrimidine metabolism. Proteins placed by automatic annotation (unreviewed entries).

Sub-pathway: UMP from uridine
Step 1 of 1: uridine/cytidine kinase (EC 2.7.1.48). Genes: udk (IDSA_05410, A0A094IYB6)
  cytidine + ATP = CMP + ADP + H(+) [RHEA:24674]
  uridine + ATP = UMP + ADP + H(+) [RHEA:16825]
